Coenzyme A biosynthesis in Paraburkholderia caballeronis

Class: Cofactor biosynthesis. Proteins placed by automatic annotation (unreviewed entries).

Sub-pathway: CoA from (R)-pantothenate
Step 1 of 5: pantothenate kinase (EC 2.7.1.33). Genes: coaX (SAMN05192542_102375, A0A1H7HQ93)
  (R)-pantothenate + ATP = (R)-4'-phosphopantothenate + ADP + H(+) [RHEA:16373]
Step 3 of 5: phosphopantothenoylcysteine decarboxylase (EC 4.1.1.36); phosphopantothenate--cysteine ligase (CTP) (EC 6.3.2.5). Genes: coaBC (SAMN05192542_10718, A0A1H7PK26)
  N-[(R)-4-phosphopantothenoyl]-L-cysteine + H(+) = (R)-4'-phosphopantetheine + CO2 [RHEA:16793]
  (R)-4'-phosphopantothenate + L-cysteine + CTP = N-[(R)-4-phosphopantothenoyl]-L-cysteine + CMP + diphosphate + H(+) [RHEA:19397]
Step 4 of 5: pantetheine-phosphate adenylyltransferase (EC 2.7.7.3). Genes: coaD (SAMN05192542_102449, A0A1H7I1Z9)
  (R)-4'-phosphopantetheine + ATP + H(+) = 3'-dephospho-CoA + diphosphate [RHEA:19801]
Step 5 of 5: dephospho-CoA kinase (EC 2.7.1.24). Genes: coaE (SAMN05192542_107262, A0A1H7Q0W3)
  3'-dephospho-CoA + ATP = ADP + CoA + H(+) [RHEA:18245]
